# Teichoic acid biosynthesis - Thauera chlorobenzoica
KEGG pathway tcl00552
Organism: Thauera chlorobenzoica (Prokaryotes > Bacteria > Betaproteobacteria > Thauera)
The steps and any description are KEGG's general ones. This genome's genes are matched to them by orthology.
Class: Metabolism > Glycan biosynthesis and metabolism

[Reactions]
di-trans,poly-cis-Undecaprenyl diphosphate => di-trans,poly-cis-Undecaprenyl phosphate. di-trans,poly-cis-Undecaprenyl diphosphate + H2O <=> di-trans,poly-cis-Undecaprenyl phosphate + Orthophosphate (R05627, EC 3.6.1.27). Catalysed by undecaprenyl-diphosphatase: Tchl_0516.
N-Acetyl-alpha-D-glucosaminyl-diphospho-ditrans,octacis-undecaprenol + UDP-N-acetyl-D-mannosamine => N-Acetyl-beta-D-mannosaminyl-(1->4)-N-acetyl-alpha-D-glucosaminyl-diphospho-ditrans,octacis-undecaprenol. UDP-N-acetyl-D-mannosamine + N-Acetyl-alpha-D-glucosaminyl-diphospho-ditrans,octacis-undecaprenol <=> N-Acetyl-beta-D-mannosaminyl-(1->4)-N-acetyl-alpha-D-glucosaminyl-diphospho-ditrans,octacis-undecaprenol + UDP (R06129, EC 2.4.1.187). Catalysed by N-acetylglucosaminyldiphosphoundecaprenol N-acetyl-beta-D-mannosaminyltransferase: Tchl_0891.
